Pathway: Two-component system - Kosakonia pseudosacchari
KEGG pathway kpse02020
Organism: Kosakonia pseudosacchari (Prokaryotes > Bacteria > Enterobacteria > Kosakonia)
Genes are placed on KEGG's reference pathway by orthology. The organism may not use every step.
Class: Environmental Information Processing > Signal transduction

[Interactions and regulation (reference wiring, genes placed by orthology)]
Orthophosphate is linked to phoR (relation type not given).
phoR activates phoB by phosphorylation.
phoB induces expression of phoA.
Nitrate/Nitrite is linked to narX and narQ (relation type not given).
narX activates narL by phosphorylation.
narL represses expression of frdA, IP581_02050 [frdB], frdC and frdD.
narL induces expression of IP581_12425 [narG], narH, narI, fdnG, fdxH and fdnI.
narQ activates narL by phosphorylation.
Magnesium cation is linked to phoQ (relation type not given).
phoQ activates phoP by phosphorylation.
phoP induces expression of IP581_09745 [phoN].
Polymyxin B is linked to phoQ (relation type not given).
Potassium cation is linked to envZ (relation type not given).
envZ activates ompR by phosphorylation.
ompR induces expression of ompC/IP581_15415 [ompC] and ompF.
rstB activates rstA by phosphorylation.
cpxA activates cpxR by phosphorylation.
cpxR induces expression of degP and mzrA.
mzrA activates envZ.
creC activates creB by phosphorylation.
D-Glucose is linked to the complex of rcsC + rcsF (relation type not given).
The complex of rcsC + rcsF activates rcsD by phosphorylation.
rcsD activates rcsA by phosphorylation.
sdiA activates uvrY.
csrA induces expression of barA.
barA activates uvrY by phosphorylation.
Fe3+ is linked to pmrB (relation type not given).
pmrB activates pmrA by phosphorylation.
pmrA induces expression of arnB.
Copper is linked to IP581_18325 [cusS] (relation type not given).
baeS activates baeR by phosphorylation.
baeR induces expression of IP581_14785 [mdtD] and acrD.
baeR represses expression of IP581_14770 [mdtA], IP581_14775 [mdtB] and mdtC.
L-Noradrenaline/L-Adrenaline activates qseC.
qseC activates qseB by phosphorylation.
qseB induces expression of IP581_07375 [fliC] group (IP581_07375 [fliC], IP581_09895 [fliC], IP581_13965 [fliC], IP581_13970 [fliC], IP581_13975 [fliC], IP581_17510 [fliC]), IP581_02980 [fliA]/IP581_13930 [fliA]/IP581_17555 [fliA], motA, flhD/IP581_17375 [flhD] and flhC.
Potassium cation activates kdpD.
kdpD activates kdpE by phosphorylation.
kdpE induces expression of kdpA, kdpB, kdpC and kdpF.
Ubiquinone/Menaquinone/2-Demethylmenaquinone inhibits arcB.
arcB activates arcA by phosphorylation.
glnD activates glnB.
glnB activates glnL.
glnL activates glnG by phosphorylation.
glnG induces expression of glnA.
Nitrogen is linked to glnL (relation type not given).
L-Noradrenaline/L-Adrenaline is linked to qseC (relation type not given).
qseC indirectly activates qseE.
qseE activates the complex of glrR + rpoN by phosphorylation.
The complex of cheA + tsr group (tsr, tar, tap, IP581_09560 [aer], IP581_11230 [aer], IP581_20130 [aer], IP581_02290 [tsr], IP581_02390 [tsr], IP581_10760 [tsr], IP581_17560 [tsr], IP581_10485 [tar], IP581_11480 [tar], IP581_12665 [tar], IP581_20125 [tar], IP581_11785 [trg], IP581_16585 [trg], IP581_02215 [mcp], IP581_05795 [mcp], IP581_05970 [mcp], IP581_08605 [mcp], IP581_09660 [mcp], IP581_10825 [mcp], IP581_12460 [mcp], IP581_14220 [mcp], IP581_16065 [mcp], IP581_17795 [mcp], IP581_19565 [mcp]) + cheW activates cheY, IP581_13710 [cheB]/IP581_17465 [cheB] and IP581_15545 [cheV] by phosphorylation.
IP581_13710 [cheB]/IP581_17465 [cheB] inhibits tsr group by demethylation.
cheR/IP581_17460 [cheR] activates tsr group by methylation.
Citrate is linked to IP581_19345 [dpiB] (relation type not given).
Fumarate is linked to dcuS (relation type not given).
dcuS activates dcuR by phosphorylation.
Pyruvate activates IP581_14975 [btsS].
IP581_14975 [btsS] activates yehT by phosphorylation.
yehT induces expression of IP581_03115 [btsT].
Pyruvate activates IP581_15935 [pyrS].
flgM inhibits IP581_02980 [fliA]/IP581_13930 [fliA]/IP581_17555 [fliA].

[Genes]
IP581_11275: NAD-dependent malic enzyme [K00027; EC 1.1.1.38]
frdA (IP581_02055): fumarate reductase (quinol) flavoprotein subunit [K00244; EC 1.3.5.1]
IP581_02050: succinate dehydrogenase/fumarate reductase iron-sulfur subunit [K00245; EC 1.3.5.1]
frdC (IP581_02045): fumarate reductase subunit FrdC [K00246]
frdD (IP581_02040): fumarate reductase subunit FrdD [K00247]
IP581_12425: nitrate reductase subunit alpha [K00370; EC 1.7.5.1, 1.7.99.-]
narH (IP581_12420): nitrate reductase subunit beta [K00371; EC 1.7.5.1, 1.7.99.-]
narI (IP581_12410): respiratory nitrate reductase subunit gamma [K00374; EC 1.7.5.1, 1.7.99.-]
cydX (IP581_06760): cytochrome bd-I oxidase subunit CydX [K00424; EC 7.1.1.7]
cydA (IP581_06750): cytochrome ubiquinol oxidase subunit I [K00425; EC 7.1.1.7]
IP581_11595: cytochrome ubiquinol oxidase subunit I [K00425; EC 7.1.1.7]
IP581_12875: cytochrome ubiquinol oxidase subunit I [K00425; EC 7.1.1.7]
cydB (IP581_06755): cytochrome d ubiquinol oxidase subunit II [K00426; EC 7.1.1.7]
cydB (IP581_11600): cytochrome d ubiquinol oxidase subunit II [K00426; EC 7.1.1.7]
IP581_12870: cytochrome d ubiquinol oxidase subunit II [K00426; EC 7.1.1.7]
cheR (IP581_13715): protein-glutamate O-methyltransferase CheR [K00575; EC 2.1.1.80]
IP581_17460: methyltransferase domain-containing protein [K00575; EC 2.1.1.80]
IP581_07665: acetyl-CoA C-acetyltransferase [K00626; EC 2.3.1.9]
IP581_10450: acetyl-CoA C-acetyltransferase [K00626; EC 2.3.1.9]
IP581_18765: acetyl-CoA C-acetyltransferase [K00626; EC 2.3.1.9]
glnD (IP581_04075): bifunctional uridylyltransferase\/uridylyl-removing protein GlnD [K00990; EC 2.7.7.59]
atoD (IP581_07655): acetate CoA-transferase subunit alpha [K01034; EC 2.8.3.8, 2.8.3.9]
IP581_07660: CoA transferase subunit B [K01035; EC 2.8.3.8, 2.8.3.9]
IP581_06930: putative acyl-CoA thioester hydrolase [K01051; EC 3.1.1.11]
IP581_19460: pectinesterase A [K01051; EC 3.1.1.11]
phoA (IP581_04825): alkaline phosphatase [K01077; EC 3.1.3.1]
glsB (IP581_10765): glutaminase B [K01425; EC 3.5.1.2]
kdpF (IP581_06650): potassium-transporting ATPase KdpF subunit [K01545]
kdpA (IP581_06645): potassium-transporting ATPase potassium-binding subunit [K01546]
kdpB (IP581_06640): potassium-transporting ATPase subunit KdpB [K01547; EC 7.2.2.6]
kdpC (IP581_06635): potassium-transporting ATPase KdpC subunit [K01548]
citF (IP581_19315): citrate lyase subunit alpha [K01643; EC 2.8.3.10]
citE (IP581_19320): citrate (pro-3S)-lyase subunit beta [K01644; EC 4.1.3.34]
citD (IP581_19325): citrate lyase subunit gamma (acyl carrier protein) [K01646]
wecB (IP581_00745): UDP-N-acetylglucosamine 2-epimerase (non-hydrolyzing) [K01791; EC 5.1.3.14]
citC (IP581_19330): [citrate (pro-3S)-lyase] ligase [K01910; EC 6.2.1.22]
glnA (IP581_00160): glutamate--ammonia ligase [K01915; EC 6.3.1.2]
IP581_14720: polysaccharide export protein [K01991]
pstS (IP581_19395): phosphate ABC transporter substrate-binding protein PstS [K02040]
pstS (IP581_23240): phosphate ABC transporter substrate-binding protein PstS [K02040]
dnaA (IP581_23160): chromosomal replication initiator protein [K02313]
flgM (IP581_08830): anti-sigma-28 factor FlgM [K02398]
flgM (IP581_17625): flagellar biosynthesis anti-sigma factor FlgM [K02398]
flhC (IP581_13775): flagellar transcriptional regulator FlhC [K02402]
flhC (IP581_17380): flagellar transcriptional regulator FlhC [K02402]
flhC (IP581_17545): flagellar transcriptional regulator FlhC [K02402]
flhD (IP581_13780): flagellar transcriptional regulator FlhD [K02403]
IP581_17375: flagellar transcriptional regulator FlhD [K02403]
flhD (IP581_17550): flagellar transcriptional regulator FlhD [K02403]
IP581_02980: FliA/WhiG family RNA polymerase sigma factor [K02405]
IP581_13930: RNA polymerase sigma factor FliA [K02405]
IP581_17555: RNA polymerase sigma factor FliA [K02405]
IP581_07375: flagellin FliC [K02406]
IP581_09895: flagellin [K02406]
IP581_13965: flagellin FliC [K02406]
IP581_13970: flagellin FliC [K02406]
IP581_13975: flagellin FliC [K02406]
IP581_17510: FliC/FljB family flagellin [K02406]
wecC (IP581_00750): UDP-N-acetyl-D-mannosamine dehydrogenase [K02472; EC 1.1.1.336]
motA (IP581_13770): flagellar motor stator protein MotA [K02556]
motA (IP581_17540): flagellar motor stator protein MotA [K02556]
nifA (IP581_10845): Nif-specific regulatory protein [K02584]
rpoN (IP581_20670): RNA polymerase factor sigma-54 [K03092]
IP581_09680: AMP-binding protein [K03367; EC 6.1.1.13]
IP581_02215: Cache 3/Cache 2 fusion domain-containing protein [K03406]
IP581_05795: Tar ligand binding domain-containing protein [K03406]
IP581_05970: Tar ligand binding domain-containing protein [K03406]
IP581_08605: methyl-accepting chemotaxis protein [K03406]
IP581_09660: CHASE3 domain-containing protein [K03406]
IP581_10825: MCP four helix bundle domain-containing protein [K03406]
IP581_12460: HAMP domain-containing protein [K03406]
IP581_14220: cache domain-containing protein [K03406]
IP581_16065: methyl-accepting chemotaxis protein [K03406]
IP581_17795: Tar ligand binding domain-containing protein [K03406]
IP581_19565: Tar ligand binding domain-containing protein [K03406]
cheA (IP581_13760): chemotaxis protein CheA [K03407; EC 2.7.13.3]
cheA (IP581_17530): chemotaxis protein CheA [K03407; EC 2.7.13.3]
cheW (IP581_13755): chemotaxis protein CheW [K03408]
cheW (IP581_17525): chemotaxis protein CheW [K03408]
IP581_13710: chemotaxis response regulator protein-glutamate methylesterase [K03412; EC 3.1.1.61, 3.5.1.44]
IP581_17465: chemotaxis response regulator protein-glutamate methylesterase [K03412; EC 3.1.1.61, 3.5.1.44]
cheY (IP581_13705): chemotaxis response regulator CheY [K03413]
cheY (IP581_17470): chemotaxis response regulator CheY [K03413]
IP581_15545: chemotaxis protein CheV [K03415]
csrA (IP581_17950): carbon storage regulator [K03563]
IP581_09560: PAS domain-containing protein [K03776]
IP581_11230: methyl-accepting chemotaxis protein [K03776]
IP581_20130: PAS domain-containing protein [K03776]
glnB (IP581_16880): nitrogen regulatory protein P-II 1 [K04751]
degP (IP581_04055): serine endoprotease DegP [K04771; EC 3.4.21.107]
IP581_02290: Tar ligand binding domain-containing protein [K05874]
IP581_02390: Tar ligand binding domain-containing protein [K05874]
tsr (IP581_03120): methyl-accepting chemotaxis protein [K05874]
IP581_10760: Tar ligand binding domain-containing protein [K05874]
IP581_17560: Tar ligand binding domain-containing protein [K05874]
IP581_10485: MCP four helix bundle domain-containing protein [K05875]
IP581_11480: HAMP domain-containing protein [K05875]
IP581_12665: HAMP domain-containing protein [K05875]
tar (IP581_13725): methyl-accepting chemotaxis protein II [K05875]
IP581_20125: MCP four helix bundle domain-containing protein [K05875]
IP581_11785: Tar ligand binding domain-containing protein [K05876]
IP581_16585: Tar ligand binding domain-containing protein [K05876]
tap (IP581_13720): methyl-accepting chemotaxis protein IV [K05877]
citX (IP581_19310): citrate lyase holo-[acyl-carrier protein] synthase [K05964; EC 2.7.7.61]
citG (IP581_19305): triphosphoribosyl-dephospho-CoA synthase CitG [K05966; EC 2.4.2.52]
rcsF (IP581_04220): RcsF protein [K06080]
hybC (IP581_19540): hydrogenase 2 large subunit [K06281; EC 1.12.99.6]
hybO (IP581_19555): hydrogenase 2 small subunit [K06282; EC 1.12.99.6]
msrP (IP581_20855): methionine sulfoxide reductase catalytic subunit [K07147; EC 1.8.-.-]
fimC (IP581_05625): type 1 fimbria chaperone FimC [K07346]
IP581_13740: molecular chaperone [K07346]
IP581_00295: fimbrial biogenesis outer membrane usher protein [K07347]
IP581_05630: fimbrial biogenesis usher protein [K07347]
IP581_13735: fimbrial biogenesis outer membrane usher protein [K07347]
phoR (IP581_04895): phosphate regulon sensor histidine kinase PhoR [K07636; EC 2.7.13.3]
phoQ (IP581_09135): two-component system sensor histidine kinase PhoQ [K07637; EC 2.7.13.3]
envZ (IP581_21530): two-component system sensor histidine kinase EnvZ [K07638; EC 2.7.13.3]
rstB (IP581_10370): two-component system sensor histidine kinase RstB [K07639; EC 2.7.13.3]
cpxA (IP581_00385): envelope stress sensor histidine kinase CpxA [K07640; EC 2.7.13.3]
creC (IP581_03370): two-component system sensor histidine kinase CreC [K07641; EC 2.7.13.3]
baeS (IP581_14790): two-component system sensor histidine kinase BaeS [K07642; EC 2.7.13.3]
pmrB (IP581_06975): two-component system sensor histidine kinase PmrB [K07643; EC 2.7.13.3]
IP581_18325: heavy metal sensor histidine kinase [K07644; EC 2.7.13.3]
qseC (IP581_19670): two-component system sensor histidine kinase QseC [K07645; EC 2.7.13.3]
kdpD (IP581_06630): two-component system sensor histidine kinase KdpD [K07646; EC 2.7.13.3]
arcB (IP581_20705): aerobic respiration two-component sensor histidine kinase ArcB [K07648; EC 2.7.13.3]
phoB (IP581_04890): two-component system, OmpR family, phosphate regulon response regulator PhoB [K07657]
ompR (IP581_21535): two-component system, OmpR family, phosphate regulon response regulator OmpR [K07659]
phoP (IP581_09140): two-component system, OmpR family, response regulator PhoP [K07660]
rstA (IP581_10375): two-component system, OmpR family, response regulator RstA [K07661]
cpxR (IP581_00390): two-component system, OmpR family, response regulator CpxR [K07662]
creB (IP581_03365): two-component system, OmpR family, catabolic regulation response regulator CreB [K07663]
baeR (IP581_14795): two-component system, OmpR family, response regulator BaeR [K07664]
qseB (IP581_19665): two-component system, OmpR family, response regulator QseB [K07666]
kdpE (IP581_06625): two-component system, OmpR family, KDP operon response regulator KdpE [K07667]
narX (IP581_12435): nitrate\/nitrite two-component system sensor histidine kinase NarX [K07673; EC 2.7.13.3]
narQ (IP581_16375): nitrate\/nitrite two-component system sensor histidine kinase NarQ [K07674; EC 2.7.13.3]
rcsD (IP581_15420): phosphotransferase RcsD [K07676; EC 2.7.13.3]
rcsC (IP581_15430): two-component system sensor histidine kinase RcsC [K07677; EC 2.7.13.3]
barA (IP581_04425): two-component sensor histidine kinase BarA [K07678; EC 2.7.13.3]
IP581_04975: response regulator [K07679; EC 2.7.13.3]
narL (IP581_12440): two-component system, NarL family, nitrate/nitrite response regulator NarL [K07684]
fimZ (IP581_05645): two-component system, NarL family, response regulator, fimbrial Z protein, FimZ [K07688]
uvrY (IP581_13890): two-component system, NarL family, invasion response regulator UvrY [K07689]
IP581_19345: sensor histidine kinase [K07700; EC 2.7.13.3]
dcuS (IP581_12955): two-component system sensor histidine kinase DcuS [K07701; EC 2.7.13.3]
dcuR (IP581_12960): two-component system, CitB family, response regulator DcuR [K07703]
glnL (IP581_00155): nitrogen regulation protein NR(II) [K07708; EC 2.7.13.3]
qseE (IP581_16895): two component system sensor histidine kinase QseE\/GlrK [K07711; EC 2.7.13.3]
glnG (IP581_00150): two-component system, NtrC family, nitrogen regulation response regulator GlnG [K07712]
glrR (IP581_16885): two-component system, NtrC family, response regulator GlrR [K07715]
pmrA (IP581_06980): two-component system, OmpR family, response regulator BasR [K07771]
arcA (IP581_03380): two-component system, OmpR family, aerobic respiration control protein ArcA [K07773]
rcsA (IP581_14100): LuxR family transcriptional regulator, capsular biosynthesis positive transcription factor [K07781]
sdiA (IP581_13900): LuxR family transcriptional regulator, quorum-sensing system regulator SdiA [K07782]
IP581_06340: efflux RND transporter permease subunit [K07787]
IP581_14775: MdtB\/MuxB family multidrug efflux RND transporter permease subunit [K07788]
mdtC (IP581_14780): multidrug efflux RND transporter permease subunit MdtC [K07789]
IP581_06330: TolC family protein [K07796]
IP581_06335: efflux RND transporter periplasmic adaptor subunit [K07798]
IP581_14770: MdtA\/MuxA family multidrug efflux RND transporter periplasmic adaptor subunit [K07799]
arnB (IP581_21865): UDP-4-amino-4-deoxy-L-arabinose aminotransferase [K07806; EC 2.6.1.87]
IP581_22240: MFS transporter [K08177]
oxlT (IP581_23110): oxalate\/formate MFS antiporter [K08177]
fdnG (IP581_11315): formate dehydrogenase-N subunit alpha [K08348; EC 1.17.5.3]
fdxH (IP581_11310): formate dehydrogenase subunit beta [K08349]
fdnI (IP581_11305): formate dehydrogenase-N subunit gamma [K08350]
IP581_09745: phosphatase PAP2 family protein [K09474; EC 3.1.3.2]
ompC (IP581_05935): porin OmpC [K09475]
IP581_15415: porin OmpC [K09475]
ompF (IP581_07860): porin OmpF [K09476]
IP581_06470: amino acid ABC transporter substrate-binding protein [K10001]
gltK (IP581_06460): glutamate\/aspartate ABC transporter permease GltK [K10002]
IP581_06465: amino acid ABC transporter permease [K10003]
gltL (IP581_06455): glutamate\/aspartate ABC transporter ATP binding protein GltL [K10004; EC 7.4.2.1]
crp (IP581_21375): CRP/FNR family transcriptional regulator, cyclic AMP receptor protein [K10914]
IP581_22100: dicarboxylate\/amino acid:cation symporter [K11103]
IP581_19755: TRAP transporter substrate-binding protein [K11688]
IP581_19750: TRAP transporter small permease [K11689]
IP581_19745: TRAP transporter large permease [K11690]
IP581_00260: TolC family protein [K12340]
tolC (IP581_19730): outer membrane channel protein TolC [K12340]
IP581_09675: acyl carrier protein [K14188; EC 6.1.1.13]
wzc (IP581_14710): tyrosine-protein kinase Wzc [K16692; EC 2.7.10.3]
msrQ (IP581_20860): methionine sulfoxide reductase heme-binding subunit [K17247]
acrD (IP581_16380): multidrug efflux RND transporter permease AcrD [K18324]
IP581_14785: MFS transporter [K18326]
IP581_05975: TonB-dependent siderophore receptor [K19611]
IP581_03115: carbon starvation protein A [K23676]
wzb (IP581_14715): low molecular weight protein-tyrosine-phosphatase Wzb [K25307; EC 3.1.3.48]
mzrA (IP581_20215): modulator protein MzrA [K25864]
IP581_13730: spore coat protein U domain-containing protein [K27078]
IP581_13745: spore coat protein U domain-containing protein [K27078]
IP581_13750: spore coat protein U domain-containing protein [K27078]
IP581_14975: sensor histidine kinase [K27882; EC 2.7.13.3]
yehT (IP581_14970): two-component system, LytTR family, low-concentration pyruvate response regulator [K27883]
IP581_15935: sensor histidine kinase [K27884; EC 2.7.13.3]
